One subsystem of 617123.56 (emmamglass/ProbioticsAndWomensHealth), a genome-scale metabolic model of Lachnoanaerobaculum umeaense: 9 reactions and 17 genes.
The model file names no subsystems; reactions are grouped by the subsystem or pathway that their identifiers have in BiGG, VMH, KEGG or MetaCyc, so a group may be only a fragment of its pathway.
Gene identifiers with a prefix, such as eio:H9L01_08640, appear to be sequence matches in KEGG and can belong to other species.

1. Glyoxalase Ii, EC 3.1.2.6
   (R)-S-Lactoylglutathione + H2O ⇌ GSH + D-Lactate + H+  (cytosol)
   Genes: eio:H9L01_08640 or paef:R50345_12285 or haxi:HAALTHF_35130n or lua:D4A81_06165 or hpk:Hprae_0689

2. (R)-S-Lactoylglutathione methylglyoxal-lyase (isomerizing), EC 4.4.1.5
   (R)-S-Lactoylglutathione ⇌ 2-Oxopropanal + GSH  (cytosol)
   Genes: lua:D4A81_08275 or lyz:DCE79_06700

3. 'malic' enzyme, EC 1.1.1.38, 1.1.1.39
   NAD + L-Malate ⇌ NADH + CO2 + Pyruvate  (cytosol)
   Genes: lua:D4A81_03375 or cac:CA_C1589

4. ATP:pyruvate, water phosphotransferase, EC 2.7.9.2
   H2O + ATP + Pyruvate → Phosphate + AMP + Phosphoenolpyruvate + 3 H+  (cytosol)
   Genes: cac:CA_C0801 or mig:Metig_0773

5. NTP:pyruvate O2-phosphotransferase, EC 2.7.1.40
   NTP + Pyruvate ⇌ NDP + Phosphoenolpyruvate + H+  (cytosol)
   Genes: lua:D4A81_12345

6. Pyruvate Formate Lyase, EC 2.3.1.54
   CoA + Pyruvate ⇌ Acetyl-CoA + Formate  (cytosol)
   Genes: lua:D4A81_06730

7. Acetyl-CoA:propanoate CoA-transferase, EC 2.8.3.1
   Acetyl-CoA + Propionate ⇌ Acetate + Propionyl-CoA  (cytosol)
   Genes: lua:D4A81_03335

8. Ppdk, EC 2.7.9.1
   ATP + Phosphate + Pyruvate → PPi + AMP + Phosphoenolpyruvate + 2 H+  (cytosol)
   Genes: lua:D4A81_10370

9. Oxaloacetate Carboxy-Lyase (Pyruvate-Forming), EC 1.1.1.38, 1.1.1.40, 4.1.1.112
   Oxaloacetate + H+ → CO2 + Pyruvate  (cytosol)
   Genes: mej:Q7A_2131 or lua:D4A81_07580

Genes: eio:H9L01_08640, paef:R50345_12285, haxi:HAALTHF_35130n, lua:D4A81_06165, hpk:Hprae_0689, cac:CA_C0801, mig:Metig_0773, lua:D4A81_06730, lua:D4A81_08275, lyz:DCE79_06700, lua:D4A81_03375, cac:CA_C1589, mej:Q7A_2131, lua:D4A81_07580, lua:D4A81_12345, lua:D4A81_03335, lua:D4A81_10370

Subsystem: Pyruvate metabolism